Organism: Chitinophaga lutea. Proteins placed by automatic annotation (unreviewed entries).

Member: beta-ketoacyl-[acyl-carrier-protein] synthase III (EC 2.3.1.180). Genes: fabH (EGT74_23105, A0A3N4QDL4)
  malonyl-[ACP] + acetyl-CoA + H(+) = 3-oxobutanoyl-[ACP] + CO2 + CoA [RHEA:12080]
Member: 3-oxoacyl-[acyl-carrier-protein] reductase (EC 1.1.1.100). Genes: fabG (EGT74_09540, A0A3N4QQ33)
  a (3R)-hydroxyacyl-[ACP] + NADP(+) = a 3-oxoacyl-[ACP] + NADPH + H(+) [RHEA:17397]
Member: beta-ketoacyl-[acyl-carrier-protein] synthase I (EC 2.3.1.41); beta-ketoacyl-[acyl-carrier-protein] synthase II (EC 2.3.1.179). Genes: fabF (EGT74_05455, A0A3N4PW19), fabF (EGT74_10660, A0A3N4Q2Y5), fabF (EGT74_22285, A0A3N4QD77)
  a fatty acyl-[ACP] + malonyl-[ACP] + H(+) = a 3-oxoacyl-[ACP] + holo-[ACP] + CO2 [RHEA:22836]
  (9Z)-hexadecenoyl-[ACP] + malonyl-[ACP] + H(+) = 3-oxo-(11Z)-octadecenoyl-[ACP] + holo-[ACP] + CO2 [RHEA:55040]
Other members. Genes: acpP (EGT74_21050, A0A3N4PLC8), accB (EGT74_21790, A0A3N4PLQ3), acpP (EGT74_10655, A0A3N4QQU0)

Pathway: fatty acid biosynthesis (lipid metabolism) in Chitinophaga lutea.
